Mismatch repair - Paraglaciecola psychrophila
KEGG pathway gps03430
Organism: Paraglaciecola psychrophila (Prokaryotes > Bacteria > other Gammaproteobacteria > Paraglaciecola)
Genes are placed on KEGG's reference pathway by orthology. The organism may not use every step.
Class: Genetic Information Processing > Replication and repair

Genes:
C427_1602: DNA mismatch repair protein MutS [K03555]
C427_0393: DNA mismatch repair protein MutL [K03572]
C427_4945: DNA mismatch repair endonuclease mutH [K03573]
C427_5258: DNA helicase II [K03657; EC 5.6.2.4]
C427_2828: Exodeoxyribonuclease I [K01141; EC 3.1.11.1]
C427_3785: exodeoxyribonuclease VII large subunit [K03601; EC 3.1.11.6]
C427_3866: exodeoxyribonuclease VII small subunit [K03602; EC 3.1.11.6]
C427_0857: single-stranded-DNA-specific exonuclease RecJ [K07462; EC 3.1.-.-]
C427_5290: single-strand binding protein [K03111]
C427_4088: DNA polymerase III subunit alpha [K02337; EC 2.7.7.7]
C427_0002: DNA polymerase III subunit beta [K02338; EC 2.7.7.7]
C427_1808: hypothetical protein [K02343; EC 2.7.7.7]
C427_3475: DNA polymerase III subunit delta [K02340; EC 2.7.7.7]
C427_2812: hypothetical protein [K02341; EC 2.7.7.7]
C427_0347: exonuclease [K02342; EC 2.7.7.7]
C427_2730: DNA polymerase III subunit epsilon [K02342; EC 2.7.7.7]
C427_3402: exonuclase [K02342; EC 2.7.7.7]
C427_0736: DNA-directed DNA polymerase [K02339; EC 2.7.7.7]
C427_3058: NAD-dependent DNA ligase [K01972; EC 6.5.1.2]
C427_5043: DNA adenine methylase [K06223; EC 2.1.1.72]
